# Predicted complex NMA1-NMA2
Organism: Saccharomyces cerevisiae S288C
Complex Portal accession: CPX-27520

Components:
NMA2 (Nicotinamide/nicotinic acid mononucleotide adenylyltransferase 2, UniProt P53204)
NMA1 (Nicotinamide/nicotinic acid mononucleotide adenylyltransferase 1, UniProt Q06178)

Evidence: machine learning method evidence used in automatic assertion (ECO:0008004)